A KEGG organism pathway
Organism: Acidipropionibacterium virtanenii (Prokaryotes > Bacteria > Actinomycetota > Acidipropionibacterium)
Projected from a reference pathway through KEGG orthologs, so not all of it need apply to this organism.

## Genes
* wecA_2 (JS278_01516): Decaprenyl-phosphate N-acetylglucosaminephosphotransferase [K02851; EC 2.7.8.33, 2.7.8.35]

This pathway is O-Antigen repeat unit biosynthesis - Acidipropionibacterium virtanenii.
KEGG pathway acij00542
Class: Metabolism > Glycan biosynthesis and metabolism

O-antigen is a repetitive glycan polymer synthesized as the most variable part in the lipopolysaccharide (LPS) biosynthesis (map00541). Structural diversity of O-antigen repeat units results from genetic diversity as summarized here for completely sequenced Escherichia coli genomes, many of which are for pathogenic strains.
